Tyrosine metabolism in Echinicola vietnamensis DSM 17526
Subsystem of EMBL GEMs Echinicola vietnamensis DSM 17526, a genome-scale metabolic model of Echinicola vietnamensis DSM 17526. It holds 5 reactions and 3 genes.
The model file names no subsystems; reactions are grouped by the subsystem or pathway that their identifiers have in BiGG, VMH, KEGG or MetaCyc, so a group may be only a fragment of its pathway.

- 3-(4-Hydroxyphenyl)pyruvate + O2 => CO2 + Homogentisate in the cytosol. 4 Hydroxyphenylpyruvateoxygen oxidoreductase (EC 1.13.11.27), encoded by WP_015266773.1.
- O2 + Homogentisate => H+ + 4 Maleylacetoacetate in the cytosol. Homogentisateoxygen 1 2 oxidoreductase  decyclizing (EC 1.13.11.5), no gene assigned.
- 4 Maleylacetoacetate => 4 Fumarylacetoacetate in the cytosol. Maleylacetoacetate isomerase (EC 5.2.1.2), no gene assigned.
- H2O + 4 Fumarylacetoacetate => Acetoacetate + Fumarate + H+ in the cytosol. Fumarylacetoacetase (EC 3.7.1.2), encoded by WP_041739764.1.
- 2-Hydroxyhepta-2-4-dienedioate <=> 2-Oxohept-3-ene-1,7-dioate in the cytosol. 2-hydroxyhepta-2,4-diene-1,7-dioate isomerase, encoded by WP_015266729.1.